One subsystem of EMBL GEMs Vibrio mexicanus CAIM 1540, a genome-scale metabolic model of Vibrio mexicanus CAIM 1540: 13 reactions and 17 genes.
The model file names no subsystems; reactions are grouped by the subsystem or pathway that their identifiers have in BiGG, VMH, KEGG or MetaCyc, so a group may be only a fragment of its pathway.

reaction | equation | compartment | EC | gene rule | PMID
Aspartate kinase | L-Aspartate + ATP ⇌ 4-Phospho-L-aspartate + ADP | cytosol | 2.7.2.4 | WP_047044175.1 or WP_047047391.1 or WP_047049787.1 | -
Aspartate-semialdehyde dehydrogenase | L-Aspartate 4-semialdehyde + NADP+ + Phosphate ⇌ 4-Phospho-L-aspartate + H+ + NADPH | cytosol | 1.2.1.11 | WP_047046851.1 or WP_047048847.1 | -
L-allo-threonine dehydrogenase | L-Allo-threonine + NADP+ ⇌ L-2-Amino-3-oxobutanoate + H+ + NADPH | cytosol | 1.1.1.381 | WP_047042045.1 or WP_047043134.1 | -
Homoserine dehydrogenase (NADPH) | L-Homoserine + NADP+ ⇌ L-Aspartate 4-semialdehyde + H+ + NADPH | cytosol | 1.1.1.3 | WP_047049787.1 | -
Dihydrodipicolinate synthase | L-Aspartate 4-semialdehyde + Pyruvate → 2,3-Dihydrodipicolinate + H+ + 2 H2O | cytosol | - | WP_047046095.1 | -
Dihydrodipicolinate reductase (NADPH) | 2,3-Dihydrodipicolinate + H+ + NADPH → NADP+ + 2,3,4,5-Tetrahydrodipicolinate | cytosol | 1.3.1.26 | WP_047048533.1 | -
Tetrahydrodipicolinate succinylase | H2O + Succinyl-CoA + 2,3,4,5-Tetrahydrodipicolinate → CoA + N-Succinyl-2-L-amino-6-oxoheptanedioate | cytosol | 2.3.1.117 | WP_047048608.1 or WP_047048957.1 | -
Succinyldiaminopimelate transaminase | 2-Oxoglutarate + N-Succinyl-LL-2,6-diaminoheptanedioate ⇌ L-Glutamate + N-Succinyl-2-L-amino-6-oxoheptanedioate | cytosol | 2.6.1.17 | WP_047047549.1 | -
Homoserine kinase | ATP + L-Homoserine → ADP + H+ + O-Phospho-L-homoserine | cytosol | 2.7.1.39 | WP_047049848.1 | -
Threonine synthase | H2O + O-Phospho-L-homoserine → Phosphate + L-Threonine | cytosol | 4.2.3.1 | WP_047049786.1 | -
Succinyl-diaminopimelate desuccinylase | H2O + N-Succinyl-LL-2,6-diaminoheptanedioate → LL-2,6-Diaminoheptanedioate + Succinate | cytosol | 3.5.1.18 | WP_047046103.1 | -
Diaminopimelate epimerase | LL-2,6-Diaminoheptanedioate ⇌ Meso-2,6-Diaminoheptanedioate | cytosol | 5.1.1.7 | WP_047048874.1 | -
Diaminopimelate decarboxylase | Meso-2,6-Diaminoheptanedioate + H+ → CO2 + L-Lysine | cytosol | 4.1.1.20 | WP_047048872.1 | -

Subsystem: Threonine and Lysine Metabolism